Organism: Beta vulgaris
Source: MapMan bin assignment (PLAZA 5.0)

Methyltransferase (1):
EL10Ac7g18027

MapMan bin: Protein homeostasis > protein repair
Identifier: 19.5
Parent bin: Protein homeostasis
Child terms with annotated genes: Protein homeostasis > protein repair > protein-L-isoaspartate methyltransferase (1)
